Organism: Alteromonas genovensis. Proteins placed by automatic annotation (unreviewed entries).

Member: enoyl-[acyl-carrier-protein] reductase (NADH) (EC 1.3.1.9); trans-2-enoyl-CoA reductase (NAD(+)) (EC 1.3.1.44). Genes: fabV (GTQ48_14560, A0A6N9TJS2)
  a 2,3-saturated acyl-[ACP] + NAD(+) = a (2E)-enoyl-[ACP] + NADH + H(+) [RHEA:10240]
  a 2,3-saturated acyl-CoA + NAD(+) = a (2E)-enoyl-CoA + NADH + H(+) [RHEA:18177]
Member: beta-ketoacyl-[acyl-carrier-protein] synthase III (EC 2.3.1.180). Genes: fabH (GTQ48_14015, A0A6N9TKI2)
  malonyl-[ACP] + acetyl-CoA + H(+) = 3-oxobutanoyl-[ACP] + CO2 + CoA [RHEA:12080]
Member: 3-hydroxyacyl-[acyl-carrier-protein] dehydratase (EC 4.2.1.59); trans-2-decenoyl-[acyl-carrier-protein] isomerase (EC 5.3.3.14). Genes: fabA (GTQ48_08755, A0A6N9TEN5)
  a (3R)-hydroxyacyl-[ACP] = a (2E)-enoyl-[ACP] + H2O [RHEA:13097]
  (3R)-hydroxydecanoyl-[ACP] = (2E)-decenoyl-[ACP] + H2O [RHEA:41860]
  (2E)-decenoyl-[ACP] = (3Z)-decenoyl-[ACP] [RHEA:23568]
Member: 3-oxoacyl-[acyl-carrier-protein] reductase (EC 1.1.1.100). Genes: fabG (GTQ48_14025, A0A6N9TH14)
  a (3R)-hydroxyacyl-[ACP] + NADP(+) = a 3-oxoacyl-[ACP] + NADPH + H(+) [RHEA:17397]
Member: beta-ketoacyl-[acyl-carrier-protein] synthase I (EC 2.3.1.41). Genes: fabB (GTQ48_11345, A0A6N9TFM6)
  a fatty acyl-[ACP] + malonyl-[ACP] + H(+) = a 3-oxoacyl-[ACP] + holo-[ACP] + CO2 [RHEA:22836]
  (3Z)-decenoyl-[ACP] + malonyl-[ACP] + H(+) = 3-oxo-(5Z)-dodecenoyl-[ACP] + holo-[ACP] + CO2 [RHEA:54940]
Member: beta-ketoacyl-[acyl-carrier-protein] synthase I (EC 2.3.1.41); beta-ketoacyl-[acyl-carrier-protein] synthase II (EC 2.3.1.179). Genes: fabF (GTQ48_14035, A0A6N9TM82)
  a fatty acyl-[ACP] + malonyl-[ACP] + H(+) = a 3-oxoacyl-[ACP] + holo-[ACP] + CO2 [RHEA:22836]
  (9Z)-hexadecenoyl-[ACP] + malonyl-[ACP] + H(+) = 3-oxo-(11Z)-octadecenoyl-[ACP] + holo-[ACP] + CO2 [RHEA:55040]
Other members. Genes: GTQ48_07430 (A0A6N9TDH3), acpP (GTQ48_14030, A0A6N9TPQ7)

Pathway: fatty acid biosynthesis (lipid metabolism) in Alteromonas genovensis.
